Pathway: Biosynthesis of various plant secondary metabolites - Mycolicibacterium smegmatis MC2 155
KEGG pathway msb00999
Organism: Mycolicibacterium smegmatis MC2 155 (Prokaryotes > Bacteria > Actinomycetota > Mycolicibacterium)
Genes are placed on KEGG's reference pathway by orthology. The organism may not use every step.
Class: Metabolism > Biosynthesis of other secondary metabolites

## Reactions
- L-Methionine => S-Adenosyl-L-methionine. Orthophosphate + Diphosphate + S-Adenosyl-L-methionine <=> ATP + L-Methionine + H2O (R00177, EC 2.5.1.6). Catalysed by S-adenosylmethionine synthetase: LJ00_15200.
- cis-beta-D-Glucosyl-2-hydroxycinnamate => cis-2-Hydroxycinnamate. cis-beta-D-Glucosyl-2-hydroxycinnamate + H2O <=> cis-2-Hydroxycinnamate + D-Glucose (R04998, EC 3.2.1.21). Catalysed by beta-glucosidase: LJ00_12720; beta-glucosidase: LJ00_25435.
- 3-Dehydroshikimate => 3,5-Dehydroshikimate. 3-Dehydroshikimate + NADP+ <=> 3,5-Dehydroshikimate + NADPH + H+ (R12885, EC 1.1.1.25). Catalysed by shikimate dehydrogenase: LJ00_26970.
